FMN biosynthesis in Vibrio genomosp. F6 str. FF-238

Class: Cofactor biosynthesis. Proteins placed by automatic annotation (unreviewed entries).

Sub-pathway: FMN from riboflavin (ATP route)
Step 1 of 1: riboflavin kinase (EC 2.7.1.26); FAD synthase (EC 2.7.7.2). Genes: A130_15560 (A0A1E5CZJ3)
  riboflavin + ATP = FMN + ADP + H(+) [RHEA:14357]
  FMN + ATP + H(+) = FAD + diphosphate [RHEA:17237]
